Organism: Dorcoceras hygrometricum. Proteins placed by automatic annotation (unreviewed entries).

Sub-pathway: (R)-lactate from methylglyoxal
Step 1 of 2: lactoylglutathione lyase (EC 4.4.1.5). Genes: F511_30505 (A0A2Z7BH72), F511_06207 (A0A2Z7CWG1)
  (R)-S-lactoylglutathione = methylglyoxal + glutathione [RHEA:19069]

Pathway: methylglyoxal degradation (secondary metabolite metabolism) in Dorcoceras hygrometricum.
